Pathway: Kaposi sarcoma-associated herpesvirus infection - Macaca nemestrina (pig-tailed macaque)
KEGG pathway mni05167
Organism: Macaca nemestrina (pig-tailed macaque) (Eukaryotes > Animals > Mammals > Primates)
Derived from the reference map by orthology, which does not show that the pathway is active here.
Class: Human Diseases > Infectious disease: viral

[Interactions and regulation (reference wiring, genes placed by orthology)]
* TLR3 activates TICAM1.
* TICAM1 activates TRAF3.
* TRAF3 activates the complex of TBK1 + IKBKE.
* The complex of TBK1 + IKBKE activates IRF7 and IRF3 by phosphorylation.
* IRF7 indirectly activates IRF7 and the complex of IRF7 + IRF3.
* IRF7 induces expression of IFNA21 group (IFNA21, IFNA8, IFNA6, 105498418 [IFNA], 105498425 [IFNA], 105498426 [IFNA], 105498430 [IFNA]).
* The complex of IRF7 + IRF3 activates EP300/CREBBP.
* EP300/CREBBP induces expression of IFNB1.
* IRF3 indirectly activates IRF3.
* IRF3 activates EP300/CREBBP.
* IFNB1 group (IFNB1, IFNA21, IFNA8, IFNA6, 105498418 [IFNA], 105498425 [IFNA], 105498426 [IFNA], 105498430 [IFNA]) activates IFNAR2.
* IFNAR2 activates JAK1 and TYK2.
* JAK1 activates the complex of STAT2 + STAT1.
* The complex of STAT2 + STAT1 binds IRF9.
* IRF9 induces expression of IRF7 and EIF2AK2.
* TYK2 activates the complex of STAT2 + STAT1.
* STAMBPL1 activates FADD.
* FADD activates CASP8.
* CASP8 activates BID.
* BID activates BAX and BAK1.
* BAK1 indirectly activates CYCS group (CYCS, 105477037 [CYC], 105477715 [CYC], 105485043 [CYC], 105486922 [CYC], 105487609 [CYC], 105491771 [CYC], 105495023 [CYC], 105495842 [CYC], 105497820 [CYC], 112428088 [CYC]).
* CYCS group indirectly activates BAX.
* CYCS group activates CASP9.
* CASP9 activates CASP3/105492342 [CASP3].
* MAPK14 group (MAPK14, MAPK13, MAPK11, MAPK12) binds MAP2K6 and MAPKAPK2.
* MAPKAPK2 inhibits ZFP36 by phosphorylation.
* ZFP36 indirectly activates IL6 and CSF2.
* MAP2K6 binds MAPKAPK2.
* MAPK14 group activates MAPKAPK2 by phosphorylation.
* TNFRSF1A activates TRADD.
* TRADD activates TRAF2.
* TRAF2 activates CHUK/IKBKB/105471007 [IKBKG].
* CHUK/IKBKB/105471007 [IKBKG] phosphorylates NFKBIA.
* NFKB1/RELA dissociates from NFKBIA.
* The complex of ATG14 + PIK3C3 + BECN1/BECN2 activates MAP1LC3C group (MAP1LC3C, MAP1LC3B, MAP1LC3A, 105476784 [MAP1LC]).
* ATG3 activates MAP1LC3C group.
* TP53 induces expression of CDKN1A.
* CDKN1A inhibits CDK4/CDK6.
* CDK4/CDK6 phosphorylates RB1.
* RB1 dissociates from E2F1/E2F2/E2F3.
* GNB1 group (GNB1, GNB2, GNB3, GNB4, GNB5, GNG2, GNG3, GNG4, GNG5, GNG7, GNG8, GNG10, GNG11, GNG12, GNG13, GNGT1, GNGT2, 105463427 [GNG5]) activates PIK3CG/PIK3R6/PIK3R5 and HRAS/KRAS/NRAS.
* HRAS/KRAS/NRAS activates RAF1.
* RAF1 activates MAP2K1/MAP2K2 by phosphorylation.
* MAP2K1/MAP2K2 activates MAPK1/MAPK3 by phosphorylation.
* MAPK1/MAPK3 activates HIF1A and FOS/JUN by phosphorylation.
* HIF1A induces expression of VEGFA, CXCL1 group (CXCL1, 105471157 [CXCL1_2_3], 105477292 [CXCL1_2_3], 105477387 [CXCL1_2_3]) and FGF2.
* FOS/JUN induces expression of PDGFB, VEGFA, ANGPT2, CXCL1 group and FGF2.
* PIK3CG/PIK3R6/PIK3R5 indirectly activates PREX1.
* PREX1 activates RAC1.
* RAC1 indirectly activates MAPK10/MAPK9/MAPK8.
* MAPK10/MAPK9/MAPK8 activates NFKB1/RELA.
* NFKB1/RELA induces expression of IL6, CXCL8, CXCL1 group and FGF2.
* SYK activates HRAS/KRAS/NRAS, PIK3CB group (PIK3CB, PIK3CD, PIK3CA, PIK3R1, PIK3R2, PIK3R3) and PLCG2.
* PIK3CB group activates Phosphatidylinositol-3,4,5-trisphosphate.
* Phosphatidylinositol-3,4,5-trisphosphate activates AKT3/AKT1/AKT2.
* AKT3/AKT1/AKT2 indirectly activates MTOR.
* AKT3/AKT1/AKT2 activates CHUK/IKBKB/105471007 [IKBKG] by phosphorylation.
* NFKBIA dissociates from NFKB1/RELA.
* PLCG2 activates D-myo-Inositol 1,4,5-trisphosphate and Diacylglycerol.
* D-myo-Inositol 1,4,5-trisphosphate activates ITPR1/ITPR2/ITPR3.
* ITPR1/ITPR2/ITPR3 activates Calcium cation.
* Calcium cation activates CALM2 group (CALM2, CALM1, CALM3, CALML4, CALML3, CALML5, CALML6, 105483519 [CALM], 105492388 [CALM]).
* CALM2 group binds PPP3CB group (PPP3CB, PPP3CC, PPP3CA, PPP3R1, PPP3R2).
* PPP3CB group activates NFATC1 group (NFATC1, NFATC2, NFATC3, NFATC4) by dephosphorylation.
* NFATC1 group induces expression of RCAN1, CXCL1 group and FGF2.
* PLCG1 activates D-myo-Inositol 1,4,5-trisphosphate and Diacylglycerol.
* MAP2K4/MAP2K7 activates MAPK10/MAPK9/MAPK8.
* MAPK10/MAPK9/MAPK8 activates FOS/JUN by phosphorylation.
* IL6ST activates JAK2.
* JAK2 activates STAT3.
* GSK3B inhibits CTNNB1 by phosphorylation.
* CTNNB1 activates TCF7 group (TCF7, TCF7L1, TCF7L2, LEF1).
* TCF7 group induces expression of JUN, CREB1, CCND1 and MYC.

[Genes]
* PIK3C3 (105499299): phosphatidylinositol 3-kinase catalytic subunit type 3 isoform X1 [K00914; EC 2.7.1.137]
* PIK3CB (105469947): phosphatidylinositol 4,5-bisphosphate 3-kinase catalytic subunit beta isoform isoform X1 [K00922; EC 2.7.1.153]
* PIK3CD (105478978): phosphatidylinositol 4,5-bisphosphate 3-kinase catalytic subunit delta isoform isoform X1 [K00922; EC 2.7.1.153]
* PIK3CA (105489973): phosphatidylinositol 4,5-bisphosphate 3-kinase catalytic subunit alpha isoform [K00922; EC 2.7.1.153]
* PLCG1 (105496357): 1-phosphatidylinositol 4,5-bisphosphate phosphodiesterase gamma-1 isoform X1 [K01116; EC 3.1.4.11]
* CDK4 (105474081): cyclin-dependent kinase 4 [K02089; EC 2.7.11.22]
* CDK6 (105475503): cyclin-dependent kinase 6 isoform X1 [K02091; EC 2.7.11.22]
* CTNNB1 (105480261): catenin beta-1 isoform X1 [K02105]
* BAX (105478665): apoptosis regulator BAX isoform X1 [K02159]
* CALM2 (105464979): calmodulin-2 [K02183]
* CALM1 (105467562): calmodulin-1 isoform X1 [K02183]
* CALM3 (105478585): calmodulin-3 isoform X1 [K02183]
* 105483519: calmodulin-like [K02183]
* CALML4 (105488029): LOW QUALITY PROTEIN: calmodulin-like protein 4 [K02183]
* 105492388: calmodulin-like [K02183]
* CALML3 (105494378): calmodulin-like protein 3 [K02183]
* CALML5 (105494380): calmodulin-like protein 5 [K02183]
* CALML6 (105496718): calmodulin-like protein 6 isoform X1 [K02183]
* CASP3 (105466747): LOW QUALITY PROTEIN: caspase-3 [K02187; EC 3.4.22.56]
* 105492342: caspase-3-like isoform X1 [K02187; EC 3.4.22.56]
* FADD (105469733): FAS-associated death domain protein [K02373]
* NFKB1 (105486337): nuclear factor NF-kappa-B p105 subunit isoform X3 [K02580]
* TCF7 (105467144): transcription factor 7 [K02620]
* PIK3R1 (105475205): phosphatidylinositol 3-kinase regulatory subunit alpha isoform X1 [K02649]
* PIK3R2 (105488082): LOW QUALITY PROTEIN: phosphatidylinositol 3-kinase regulatory subunit beta [K02649]
* PIK3R3 (105494953): LOW QUALITY PROTEIN: phosphatidylinositol 3-kinase regulatory subunit gamma [K02649]
* HRAS (105494134): GTPase HRas isoform X1 [K02833]
* 105475719: ubiquitin-60S ribosomal protein L40-like isoform X1 [K02927]
* RPS27A (105465049): ubiquitin-40S ribosomal protein S27a [K02977]
* 112427474: ubiquitin-40S ribosomal protein S27a-like [K02977]
* GSK3B (105470323): glycogen synthase kinase-3 beta isoform X1 [K03083; EC 2.7.11.26]
* TNFRSF1A (105484176): tumor necrosis factor receptor superfamily member 1A [K03158]
* TRADD (105491441): tumor necrosis factor receptor type 1-associated DEATH domain protein isoform X2 [K03171]
* TRAF2 (105471953): TNF receptor-associated factor 2 isoform X1 [K03173; EC 2.3.2.27]
* TRAF3 (105467377): TNF receptor-associated factor 3 isoform X1 [K03174]
* C3 (105487051): complement C3 [K03990]
* CCR1 (105480349): C-C chemokine receptor type 1 [K04176]
* CCR3 (105480350): C-C chemokine receptor type 3 [K04178]
* CCR4 (105470938): C-C chemokine receptor type 4 [K04179]
* CCR5 (105480352): C-C chemokine receptor type 5 [K04180]
* CCR8 (105480227): C-C chemokine receptor type 8 [K04183]
* GNG12 (105498434): guanine nucleotide-binding protein G(I)/G(S)/G(O) subunit gamma-12 [K04347]
* PPP3CB (105466019): serine/threonine-protein phosphatase 2B catalytic subunit beta isoform isoform X1 [K04348; EC 3.1.3.16]
* PPP3CC (105482080): serine/threonine-protein phosphatase 2B catalytic subunit gamma isoform isoform X1 [K04348; EC 3.1.3.16]
* PPP3CA (105486352): serine/threonine-protein phosphatase 2B catalytic subunit alpha isoform isoform X1 [K04348; EC 3.1.3.16]
* RAF1 (105477727): RAF proto-oncogene serine/threonine-protein kinase isoform X1 [K04366; EC 2.7.11.1]
* MAP2K1 (105488275): dual specificity mitogen-activated protein kinase kinase 1 [K04368; EC 2.7.12.2]
* MAP2K2 (105485357): dual specificity mitogen-activated protein kinase kinase 2 isoform X1 [K04369; EC 2.7.12.2]
* MAPK1 (105480656): LOW QUALITY PROTEIN: mitogen-activated protein kinase 1 [K04371; EC 2.7.11.24]
* MAPK3 (105482882): mitogen-activated protein kinase 3 [K04371; EC 2.7.11.24]
* MYC (105492792): myc proto-oncogene protein isoform X1 [K04377]
* FOS (105495778): proto-oncogene c-Fos [K04379]
* STAMBPL1 (105480710): tumor necrosis factor receptor superfamily member 6 precursor [K04390]
* RAC1 (105497946): ras-related C3 botulinum toxin substrate 1 isoform X1 [K04392]
* CASP8 (105468105): caspase-8 isoform X1 [K04398; EC 3.4.22.61]
* CASP9 (105473212): caspase-9 [K04399; EC 3.4.22.62]
* MAP2K4 (105473552): dual specificity mitogen-activated protein kinase kinase 4 isoform X1 [K04430; EC 2.7.12.2]
* MAP2K7 (105481345): LOW QUALITY PROTEIN: dual specificity mitogen-activated protein kinase kinase 7 [K04431; EC 2.7.12.2]
* MAP2K6 (105469063): dual specificity mitogen-activated protein kinase kinase 6 isoform X1 [K04433; EC 2.7.12.2]
* MAPK10 (105479668): mitogen-activated protein kinase 10 isoform X1 [K04440; EC 2.7.11.24]
* MAPK9 (105484084): mitogen-activated protein kinase 9 [K04440; EC 2.7.11.24]
* MAPK8 (105486663): mitogen-activated protein kinase 8 isoform X1 [K04440; EC 2.7.11.24]
* MAPK14 (105474512): mitogen-activated protein kinase 14 isoform X1 [K04441; EC 2.7.11.24]
* MAPK13 (105474514): mitogen-activated protein kinase 13 isoform X1 [K04441; EC 2.7.11.24]
* MAPK11 (105489757): mitogen-activated protein kinase 11 [K04441; EC 2.7.11.24]
* MAPK12 (105489758): mitogen-activated protein kinase 12 isoform X1 [K04441; EC 2.7.11.24]
* MAPKAPK2 (105484848): LOW QUALITY PROTEIN: MAP kinase-activated protein kinase 2 [K04443; EC 2.7.11.1]
* NFATC1 (105489353): nuclear factor of activated T-cells, cytoplasmic 1 [K04446]
* JAK2 (105491847): tyrosine-protein kinase JAK2 isoform X1 [K04447; EC 2.7.10.2]
* JUN (105495146): transcription factor AP-1 [K04448]
* TP53 (105473688): cellular tumor antigen p53 [K04451]
* AKT3 (105474669): RAC-gamma serine/threonine-protein kinase isoform X1 [K04456; EC 2.7.11.1]
* AKT1 (105489842): RAC-alpha serine/threonine-protein kinase [K04456; EC 2.7.11.1]
* AKT2 (105495343): RAC-beta serine/threonine-protein kinase isoform X1 [K04456; EC 2.7.11.1]
* CHUK (105478402): inhibitor of nuclear factor kappa-B kinase subunit alpha isoform X1 [K04467; EC 2.7.11.10]
* TCF7L1 (105465371): transcription factor 7-like 1 [K04490]
* TCF7L2 (105467983): transcription factor 7-like 2 [K04491]
* LEF1 (105486288): lymphoid enhancer-binding factor 1 [K04492]
* EP300 (105464388): histone acetyltransferase p300 [K04498; EC 2.3.1.48]
* CREBBP (105467854): CREB-binding protein isoform X1 [K04498; EC 2.3.1.48]
* CCND1 (105469727): G1/S-specific cyclin-D1 [K04503]
* GNB1 (105496719): guanine nucleotide-binding protein G(I)/G(S)/G(T) subunit beta-1 [K04536]
* GNB2 (105497010): guanine nucleotide-binding protein G(I)/G(S)/G(T) subunit beta-2 [K04537]
* GNB4 (105489969): guanine nucleotide-binding protein subunit beta-4 [K04538]
* GNB5 (105490201): guanine nucleotide-binding protein subunit beta-5 [K04539]
* GNG3 (105469457): guanine nucleotide-binding protein G(I)/G(S)/G(O) subunit gamma-3 isoform X1 [K04540]
* GNG4 (105474606): guanine nucleotide-binding protein G(I)/G(S)/G(O) subunit gamma-4 [K04541]
* 105463427: guanine nucleotide-binding protein G(I)/G(S)/G(O) subunit gamma-5 [K04542]
* GNG5 (112426886): guanine nucleotide-binding protein G(I)/G(S)/G(O) subunit gamma-5 [K04542]
* GNG7 (105485776): guanine nucleotide-binding protein G(I)/G(S)/G(O) subunit gamma-7 [K04543]
* GNG8 (105478587): guanine nucleotide-binding protein G(I)/G(S)/G(O) subunit gamma-8 [K04544]
* GNG10 (105481072): guanine nucleotide-binding protein G(I)/G(S)/G(O) subunit gamma-10 [K04545]
* GNG11 (105475520): guanine nucleotide-binding protein G(I)/G(S)/G(O) subunit gamma-11 [K04546]
* GNG13 (112427422): guanine nucleotide-binding protein G(I)/G(S)/G(O) subunit gamma-13 [K04547]
* GNGT1 (105475518): guanine nucleotide-binding protein G(T) subunit gamma-T1 [K04548]
* GNGT2 (105472342): guanine nucleotide-binding protein G(I)/G(S)/G(O) subunit gamma-T2 [K04549]
* STAT3 (105472413): signal transducer and activator of transcription 3 [K04692]
* IRF9 (105477854): interferon regulatory factor 9 [K04693]
* BID (105480751): BH3-interacting domain death agonist [K04726]
* NFKBIA (105477978): NF-kappa-B inhibitor alpha [K04734]
* RELA (105469585): transcription factor p65 isoform X1 [K04735]
* ITPR1 (105477623): inositol 1,4,5-trisphosphate receptor type 1 isoform X1 [K04958]
* ITPR2 (105492154): inositol 1,4,5-trisphosphate receptor type 2 isoform X1 [K04959]
* ITPR3 (105474470): inositol 1,4,5-trisphosphate receptor type 3 [K04960]
* IL6ST (105499399): interleukin 6 signal transducer [K05060]
* IFNAR2 (105472707): interferon alpha/beta receptor 2 isoform X1 [K05131]
* IFNGR1 (105465687): interferon gamma receptor 1 [K05132]
* TLR3 (105466557): toll-like receptor 3 isoform X1 [K05401]
* IL6 (105475680): interleukin-6 isoform X1 [K05405]
* TBK1 (105473459): serine/threonine-protein kinase TBK1 [K05410; EC 2.7.11.10]
* IRF3 (105497189): interferon regulatory factor 3 isoform X1 [K05411]
* CD86 (105470293): T-lymphocyte activation antigen CD86 isoform X2 [K05413]
* IFNA21 (105465888): LOW QUALITY PROTEIN: interferon alpha-21 [K05414]
* 105498418: interferon alpha-1/13-like [K05414]
* IFNA8 (105498422): interferon alpha-8 [K05414]
* IFNA6 (105498424): interferon alpha-6 [K05414]
* 105498425: interferon alpha-1/13 [K05414]
* 105498426: interferon alpha-2 [K05414]
* 105498430: interferon alpha-4 [K05414]
* IFNB1 (105465886): interferon beta [K05415]
* CSF2 (105467187): granulocyte-macrophage colony-stimulating factor [K05427]
* VEGFA (105489557): vascular endothelial growth factor A isoform X1 [K05448]
* ANGPT2 (105464176): angiopoietin-2 isoform X1 [K05466]
* 105471157: growth-regulated alpha protein-like [K05505]
* 105477292: uncharacterized protein LOC105477292 [K05505]
* CXCL1 (105477297): growth-regulated alpha protein [K05505]
* 105477387: C-X-C motif chemokine 3-like [K05505]
* SRC (105496309): proto-oncogene tyrosine-protein kinase Src isoform X1 [K05704; EC 2.7.10.2]
* TICAM1 (105485089): TIR domain-containing adapter molecule 1 [K05842]
* LYN (105482277): tyrosine-protein kinase Lyn isoform X1 [K05854; EC 2.7.10.2]
* SYK (105498823): tyrosine-protein kinase SYK [K05855; EC 2.7.10.2]
* PLCG2 (105491204): 1-phosphatidylinositol 4,5-bisphosphate phosphodiesterase gamma-2 isoform X1 [K05859; EC 3.1.4.11]
* CREB1 (105468005): cyclic AMP-responsive element-binding protein 1 isoform X1 [K05870]
* PPP3R1 (105465186): calcineurin subunit B type 1 isoform X1 [K06268]
* PPP3R2 (105480992): calcineurin subunit B type 2 [K06268]
* ICAM1 (105476548): intercellular adhesion molecule 1 [K06490]
* RB1 (105490695): retinoblastoma-associated protein isoform X1 [K06618]
* E2F3 (105482518): transcription factor E2F3 isoform X1 [K06620]
* CDKN1A (105474528): cyclin-dependent kinase inhibitor 1 [K06625]
* MANE-B (105464109): HLA class I histocompatibility antigen, B-14 alpha chain [K06751]
* Mane-B (105464135): class I histocompatibility antigen, Gogo-B*0101 alpha chain-like precursor [K06751]
* MANE-B (105464138): LOW QUALITY PROTEIN: HLA class I histocompatibility antigen, B-67 alpha chain [K06751]
* 105466239: class I histocompatibility antigen, Gogo-B*0103 alpha chain [K06751]
* 105466472: class I histocompatibility antigen, Gogo-B*0103 alpha chain-like isoform X1 [K06751]
* MANE-B (105466487): class I histocompatibility antigen, Gogo-B*0102 alpha chain isoform X1 [K06751]
* 105467297: class I histocompatibility antigen, Gogo-B*0101 alpha chain [K06751]
* Mane-B (105467986): HLA class I histocompatibility antigen, B-45 alpha chain-like precursor [K06751]
* Mane-B (105468977): class I histocompatibility antigen, Gogo-B*0103 alpha chain-like precursor [K06751]
* 105469851: LOW QUALITY PROTEIN: popy Class I histocompatibility antigen, A-1 alpha chain [K06751]
* MANE-B (105471000): class I histocompatibility antigen, Gogo-B*0101 alpha chain [K06751]
* MANE-F (105491567): mamu class I histocompatibility antigen, alpha chain F [K06751]
* 105491570: HLA class I histocompatibility antigen, A-24 alpha chain [K06751]
* 105497650: HLA class I histocompatibility antigen, B-14 alpha chain-like [K06751]
* 105497653: HLA class I histocompatibility antigen, B-14 alpha chain-like isoform X1 [K06751]
* MANE-A (105498584): LOW QUALITY PROTEIN: popy Class I histocompatibility antigen, A-1 alpha chain [K06751]
* 105498601: popy Class I histocompatibility antigen, A-1 alpha chain-like [K06751]
* MANE-E (105498605): popy class I histocompatibility antigen, alpha chain E isoform X2 [K06751]
* MANE-E (105498640): patr class I histocompatibility antigen, alpha chain E [K06751]
* MTOR (105473151): LOW QUALITY PROTEIN: serine/threonine-protein kinase mTOR [K07203; EC 2.7.11.1]
* IKBKB (105476527): inhibitor of nuclear factor kappa-B kinase subunit beta isoform X1 [K07209; EC 2.7.11.10]
* 105471007: LOW QUALITY PROTEIN: NF-kappa-B essential modulator-like [K07210]
* IKBKE (105484842): inhibitor of nuclear factor kappa-B kinase subunit epsilon isoform X1 [K07211; EC 2.7.11.10]
* GNB3 (105484206): guanine nucleotide-binding protein G(I)/G(S)/G(T) subunit beta-3 [K07825]
* GNG2 (105481826): guanine nucleotide-binding protein G(I)/G(S)/G(O) subunit gamma-2 [K07826]
* KRAS (105492133): GTPase KRas isoform X1 [K07827]
* NRAS (105479146): GTPase NRas [K07828]
* HIF1A (105473669): hypoxia-inducible factor 1 alpha [K08268]
* BECN1 (105472097): beclin-1 isoform X1 [K08334]
* BECN2 (105474659): beclin-2 [K08334]
* ATG3 (105470399): ubiquitin-like-conjugating enzyme ATG3 isoform X1 [K08343]
* CYCS (105475711): cytochrome c [K08738]
* 105477037: cytochrome c [K08738]
* 105477715: cytochrome c [K08738]
* 105485043: cytochrome c [K08738]
* 105486922: cytochrome c [K08738]
* 105487609: cytochrome c [K08738]
* 105491771: cytochrome c [K08738]
* 105495023: cytochrome c [K08738]
* 105495842: cytochrome c [K08738]
* 105497820: cytochrome c [K08738]
* 112428088: cytochrome c [K08738]
* UBB (105491094): LOW QUALITY PROTEIN: polyubiquitin-B [K08770]
* HCK (105496179): tyrosine-protein kinase HCK [K08893; EC 2.7.10.2]
* E2F2 (105494424): LOW QUALITY PROTEIN: transcription factor E2F2 [K09389]
* IRF7 (105494145): interferon regulatory factor 7 isoform X1 [K09447]
* CXCL8 (105477300): interleukin-8 precursor [K10030]
* CLEC2B (105499912): C-type lectin domain family 2 member B [K10071]
* MAP1LC3C (105474793): microtubule-associated proteins 1A/1B light chain 3C [K10435]
* 105476784: microtubule-associated proteins 1A/1B light chain 3C [K10435]
* MAP1LC3B (105488814): microtubule-associated proteins 1A/1B light chain 3B isoform X1 [K10435]
* MAP1LC3A (105496242): microtubule-associated proteins 1A/1B light chain 3A isoform X1 [K10435]
* JAK1 (105498461): tyrosine-protein kinase JAK1 isoform X1 [K11217; EC 2.7.10.2]
* TYK2 (105475871): non-receptor tyrosine-protein kinase TYK2 isoform X1 [K11219; EC 2.7.10.2]
* STAT1 (105468204): signal transducer and activator of transcription 1-alpha/beta [K11220]
* STAT2 (105474140): signal transducer and activator of transcription 2 [K11221]
* PTGS2 (105484600): prostaglandin G/H synthase 2 [K11987; EC 1.14.99.1]
* PREX1 (105470708): phosphatidylinositol-3,4,5-trisphosphate-dependent Rac exchanger 1 protein [K12365]
* BAK1 (105474465): bcl-2 homologous antagonist/killer isoform X1 [K14021]
* ZFP36 (105495372): tristetraprolin [K15308]
* EIF2AK2 (105464848): LOW QUALITY PROTEIN: interferon-induced, double-stranded RNA-activated protein kinase [K16195; EC 2.7.11.1]
* NFATC2 (105470668): nuclear factor of activated T-cells, cytoplasmic 2 isoform X1 [K17332]
* NFATC3 (105491383): nuclear factor of activated T-cells, cytoplasmic 3 isoform X1 [K17333]
* NFATC4 (105477874): nuclear factor of activated T-cells, cytoplasmic 4 isoform X1 [K17334]
* PDGFB (105464425): platelet-derived growth factor subunit B [K17386]
* E2F1 (105496223): transcription factor E2F1 [K17454]
* ATG14 (105473586): LOW QUALITY PROTEIN: beclin 1-associated autophagy-related key regulator [K17889]
* RCAN1 (105472679): calcipressin-1 isoform X1 [K17901]
* FGF2 (105486416): fibroblast growth factor 2 [K18497]
* PIK3CG (105475319): phosphatidylinositol 4,5-bisphosphate 3-kinase catalytic subunit gamma isoform [K21289; EC 2.7.1.153]
* PIK3R6 (105474167): phosphoinositide 3-kinase regulatory subunit 6 isoform X1 [K21290]
* PIK3R5 (105474202): phosphoinositide 3-kinase regulatory subunit 5 isoform X1 [K21290]
* CD200R1L (105470395): cell surface glycoprotein CD200 receptor [K21668]
* CD200R1 (105470396): cell surface glycoprotein CD200 receptor [K21668]
